A KEGG organism pathway
Organism: Mahella australiensis (Prokaryotes > Bacteria > Clostridia > Mahella)
Genes are placed on KEGG's reference pathway by orthology. The organism may not use every step.

Reactions:
* 1-Acyl-sn-glycerol 3-phosphate => Phosphatidate. Phosphatidate + CoA <=> 1-Acyl-sn-glycerol 3-phosphate + Acyl-CoA (R02241, EC 2.3.1.51). Catalysed by 1-acyl-sn-glycerol-3-phosphate acyltransferase: Mahau_1674.
* Glycerol => sn-Glycerol 3-phosphate. ATP + Glycerol <=> ADP + sn-Glycerol 3-phosphate (R00847, EC 2.7.1.30). Catalysed by glycerol kinase: Mahau_2594, Mahau_2338.
* Acyl phosphate + sn-Glycerol 3-phosphate => 1-Acyl-sn-glycerol 3-phosphate. Acyl phosphate + sn-Glycerol 3-phosphate <=> 1-Acyl-sn-glycerol 3-phosphate + Orthophosphate (R12241, EC 2.3.1.275). Catalysed by acyl phosphate:glycerol-3-phosphate acyltransferase: Mahau_1854.
* Digalactosyl-diacylglycerol => 1,2-Diacyl-3-beta-D-galactosyl-sn-glycerol. Digalactosyl-diacylglycerol + H2O <=> 1,2-Diacyl-3-beta-D-galactosyl-sn-glycerol + D-Galactose (R04470, EC 3.2.1.22). Catalysed by alpha-galactosidase: Mahau_1944, Mahau_2711; alpha-galactosidase: Mahau_1075, Mahau_2969, Mahau_2684.
* D-Glyceraldehyde <=> D-Glycerate. D-Glyceraldehyde + NAD+ + H2O <=> D-Glycerate + NADH + H+ (R01752, EC 1.2.1.3). Catalysed by aldehyde dehydrogenase (NAD+): Mahau_2111.
* D-Glycerate => 2-Phospho-D-glycerate. D-Glycerate + ATP <=> 2-Phospho-D-glycerate + ADP (R08572, EC 2.7.1.165). Catalysed by glycerate 2-kinase: Mahau_0401.
* Glycerol <=> D-Glyceraldehyde. Glycerol + NADP+ <=> D-Glyceraldehyde + NADPH + H+ (R01041, EC 1.1.1.2). Catalysed by alcohol dehydrogenase (NADP+): Mahau_2298.
* Acyl-[acyl-carrier protein] => Acyl phosphate. Acyl-[acyl-carrier protein] + Orthophosphate <=> Acyl phosphate + Acyl-carrier protein (R12240, EC 2.3.1.274). Catalysed by phosphate acyltransferase: Mahau_1044.

Name of this pathway: Glycerolipid metabolism - Mahella australiensis
KEGG pathway mas00561
Class: Metabolism > Lipid metabolism
